Organism: Clavibacter sepedonicus. Proteins placed by automatic annotation (unreviewed entries).

Sub-pathway: D-glyceraldehyde 3-phosphate and acetaldehyde from 2-deoxy-alpha-D-ribose 1-phosphate
Step 2 of 2: deoxyribose-phosphate aldolase (EC 4.1.2.4). Genes: deoC (CMS3054, B0RDJ3)
  2-deoxy-D-ribose 5-phosphate = D-glyceraldehyde 3-phosphate + acetaldehyde [RHEA:12821]

Pathway: 2-deoxy-D-ribose 1-phosphate degradation (carbohydrate degradation) in Clavibacter sepedonicus.
